Organism: Desulfovibrio desulfuricans IC1, genome GCF_017815575.1 (Thermodesulfobacteriota); 12 of 21 orthologous groups of one pathway present.

- TufA, Translation elongation factor EF-Tu, a GTPase (COG0050): J8J02_RS10045 (WP_022658438.1, 397 aa)
- Pth, Peptidyl-tRNA hydrolase (COG0193; EC 3.1.1.29): J8J02_RS06930 (WP_022659362.1, 198 aa)
  an N-acyl-L-alpha-aminoacyl-tRNA + H2O = an N-acyl-L-amino acid + a tRNA + H(+)
- PrfA, Protein chain release factor RF1 (COG0216): J8J02_RS00890 (WP_027181030.1, 356 aa)
- Efp, Translation elongation factor P (EF-P)/translation initiation factor 5A (eIF-5A) (COG0231): J8J02_RS08435 (WP_209817496.1, 185 aa)
- Tsf, Translation elongation factor EF-Ts (COG0264): J8J02_RS01810 (WP_022657645.1, 285 aa)
- InfC, Translation initiation factor IF-3 (COG0290): J8J02_RS02510 (WP_022657788.1, 178 aa)
- InfA, Translation initiation factor IF-1 (COG0361): J8J02_RS13115 (WP_006008898.1, 72 aa)
- FusA, Translation elongation factor EF-G, a GTPase (COG0480): J8J02_RS04470 (WP_209818907.1, 687 aa), J8J02_RS06675 (WP_022659308.1, 679 aa), J8J02_RS13375 (WP_022659739.1, 692 aa)
- InfB, Translation initiation factor IF-2, a GTPase (COG0532): J8J02_RS00990 (WP_209818504.1, 996 aa)
- PrfB, Protein chain release factor PrfB (COG1186): J8J02_RS12250 (WP_108702586.1, 370 aa)
- SelB, Selenocysteine-specific translation elongation factor SelB (COG3276): J8J02_RS13455 (WP_209818219.1, 657 aa)
- PrfC, Peptide chain release factor RF-3 (COG4108): J8J02_RS07730 (WP_022660139.1, 539 aa)
Not found in this genome: SUI1 (COG0023), SUI2 (COG1093), GCD2 (COG1184), eRF1 (COG1503), GCD7 (COG1601), TIF6 (COG1976), EFB1 (COG2092), TEF1 (COG5256), GCD11 (COG5257)

Pathway or system: Translation factors.
